# Ngdn
Organism: Rattus norvegicus (translated from human by orthology)
Identifier: D3ZBL3

Regulation collected from pathway and interaction resources:
1. Binding partners, no direction known: Aatf [HINT, IntAct; PMID 33961781, 35271311, 25416956, 30021884]